Riboflavin/FAD biosynthesis in Aurantibacillus circumpalustris Swamp196

Genome GCF_029625215.1 (Bacteroidota); 7 of 12 orthologous groups present.

- ribA, GTP cyclohydrolase II (COG0807; EC 3.5.4.25): P2086_RS11010 (WP_317896798.1, 401 aa)
- RibD1, Diaminohydroxyphosphoribosylaminopyrimidine deaminase (COG0117; EC 3.5.4.26): P2086_RS14095 (WP_317897387.1, 345 aa)
- RibD2, 5-amino-6-(5-phosphoribosylamino)uracil reductase (COG1985; EC 1.1.1.193): P2086_RS14095 (WP_317897387.1, 345 aa)
- RibB, 3,4-dihydroxy-2-butanone 4-phosphate synthase (COG0108; EC 4.1.99.12): P2086_RS11010 (WP_317896798.1, 401 aa)
- RibE, 6,7-dimethyl-8-ribityllumazine synthase (COG0054; EC 2.5.1.78): P2086_RS06705 (WP_317899673.1, 172 aa)
- RibC, Riboflavin synthase (COG0307; EC 2.5.1.9): P2086_RS03520 (WP_317899053.1, 195 aa)
- RibF1, FAD synthase (COG0196; EC 2.7.7.2): P2086_RS16370 (WP_317897833.1, 312 aa)
Not found in this genome: gch3 (COG2429), ArfB (COG1402), RibCA (COG1731), RifK (COG1339), RibL (COG0615)
